One subsystem of Gut microbiome atlas model msp_1098, a genome-scale metabolic model of unclassified Clostridiales 5 (metagenomic species pangenome msp_1098): 4 reactions.
The model file names no subsystems; reactions are grouped by the subsystem or pathway that their identifiers have in BiGG, VMH, KEGG or MetaCyc, so a group may be only a fragment of its pathway.

1. phenylacrylic acid decarboxylase, EC 4.1.1.-
   H+ + 4-Coumarate -> CO2 + 4-Vinylphenol  (cytosol)

2. rxn02415, EC 4.1.1.-
   H+ + Caffeate -> CO2 + 3,4-Dihydroxystyrene  (cytosol)

3. beta-D-Glucosyl-2-coumarinate glucohydrolase, EC 3.2.1.21
   H2O + beta-D-Glucosyl-2-coumarinate -> D-Glucose + 2-Coumarinate  (cytosol)

4. S-adenosyl-L-methionine:caffeoyl-CoA 3-O-methyltransferase, EC 2.1.1.104
   S-Adenosyl-L-methionine + 5-Hydroxyferuloyl-CoA <-> S-Adenosyl-homocysteine + H+ + Sinapoyl-CoA  (cytosol)

Subsystem: Phenylpropanoid biosynthesis